Organism: Asparagus officinalis
Source: MapMan bin assignment (PLAZA 5.0)

Subgroup 1 (1):
evm.TU.AsparagusV1_02.1871.V1.1

Subgroup 2 (5):
evm.TU.AsparagusV1_04.1344.V1.1, evm.TU.AsparagusV1_05.3203.V1.1, evm.TU.AsparagusV1_Unassigned.228.V1.1, evm.TU.AsparagusV1_05.3214.V1.1, evm.TU.AsparagusV1_05.682.V1.1

Subgroup 3 (2):
evm.TU.AsparagusV1_06.1798.V1.1, evm.TU.AsparagusV1_06.310.V1.1

MapMan bin: Lipid metabolism > lipid degradation > triacylglycerol lipase activities > diacyl-/triacylglycerol lipase activities
Identifier: 5.7.1.2
Parent bin: Lipid metabolism > lipid degradation > triacylglycerol lipase activities
Child terms with annotated genes: Lipid metabolism > lipid degradation > triacylglycerol lipase activities > diacyl-/triacylglycerol lipase activities > lipase (Patatin/SDP) (1); Lipid metabolism > lipid degradation > triacylglycerol lipase activities > diacyl-/triacylglycerol lipase activities > lipase (LIP) (5); Lipid metabolism > lipid degradation > triacylglycerol lipase activities > diacyl-/triacylglycerol lipase activities > lipase (OBL) (2)
